methylglyoxal degradation VIII

Organism: Dioscorea rotundata
Source: DrotundataCyc enzyme list, placed on PMN pathways by enzyme name (computationally predicted pathway/genome database)

Identifier: PWY-5386-1
Synonyms: glyoxalase pathway; methylglyoxal catabolism
Pathway class: Aldehyde Degradation; Methylglyoxal Detoxification
Evidence in the reference record: computational, experimental
References: PMID 8824231, 9261170

Summary (from the reference record of this pathway):
Methylglyoxal is toxic compound that is formed as a by-product of glycolysis from triose phosphates through the action of triose-phosphate isomerase. One route by which methylglyoxal can be catabolized is a glyoxalase system in which methylglyoxal is condensed with glutathione to give S-D-lactoylglutathione by the action of glyoxalase I (GLO1) [PMID 8824231], and the glutathione thiolester is then hydrolyzed to lactic acid and glutathione by glyoxalase II (GLO2 and GLO4) [PMID 9261170]. The GLO2 gene is expressed on both glucose and glycerol and the active Glo2p protein is localized in the cytoplasm. The GLO4 gene is only active on glycerol and the active Glo4p is localized in the mitochondrial matrix [PMID 9261170]. Deletion of either GLO1 or GLO2 and GLO4 results in increased sensitivity to exogenous methylglyoxal [PMID 8824231][PMID 9261170].

Reaction steps:
1. methylglyoxal + glutathione => (R)-S-lactoylglutathione (EC 4.4.1.5; GLYOXI-RXN)
   enzyme: glyoxalase I, encoded by DRNTG_11269, DRNTG_35377, DRNTG_14312, DRNTG_24187, DRNTG_15452, DRNTG_21270, DRNTG_06502, DRNTG_06503, DRNTG_06044, DRNTG_30578
2. (R)-S-lactoylglutathione + H2O => H+ + glutathione + (R)-lactate (EC 3.1.2.6; GLYOXII-RXN)
   enzyme: Hydroxyacylglutathione hydrolase, encoded by DRNTG_08753, DRNTG_20962, DRNTG_03403
3. (R)-lactate + 2 oxidized c-type cytochrome => pyruvate + 2 reduced c-type cytochrome + 2 H+ (EC 1.1.2.4; D-LACTATE-DEHYDROGENASE-CYTOCHROME-RXN)
   enzyme: lactate dehydrogenase, encoded by DRNTG_29160

Genes (14): DRNTG_11269, DRNTG_35377, DRNTG_14312, DRNTG_24187, DRNTG_15452, DRNTG_21270, DRNTG_06502, DRNTG_06503, DRNTG_06044, DRNTG_30578, DRNTG_08753, DRNTG_20962, DRNTG_03403, DRNTG_29160
